# Fc epsilon RI signaling pathway - Castor canadensis (American beaver)
KEGG pathway ccan04664
Organism: Castor canadensis (American beaver) (Eukaryotes > Animals > Mammals > Rodents)
Derived from the reference map by orthology, which does not show that the pathway is active here.
Class: Organismal Systems > Immune system

[Interactions and regulation (reference wiring, genes placed by orthology)]
* 109677916 [IGH] activates the complex of Ms4a2 + Fcer1a + Fcer1g.
* Inpp5d inhibits Phosphatidylinositol-3,4,5-trisphosphate.
* Phosphatidylinositol-3,4,5-trisphosphate binds Plcg1/Plcg2.
* Plcg1/Plcg2 activates D-myo-Inositol 1,4,5-trisphosphate.
* Lyn activates Ms4a2, Fcer1g, Btk and Syk by phosphorylation.
* Lyn inhibits Fyn.
* Btk activates Plcg1/Plcg2 by phosphorylation.
* Fyn activates Gab2 by phosphorylation.
* Gab2 activates Pik3cd group (Pik3cd, Pik3ca, Pik3r3, Pik3r1, 109682554 [PIK3R1_2_3]).
* Pik3cd group activates Pdpk1 and Rac1/Rac2/Rac3.
* Pdpk1 activates Akt3/Akt2/Akt1.
* Rac1/Rac2/Rac3 activates Map2k4/Map2k7 and Map2k3/Map2k6.
* Map2k3/Map2k6 activates Mapk14 group (Mapk14, Mapk13, Mapk11, Mapk12).
* Map2k4/Map2k7 activates Mapk9/Mapk8/Mapk10.
* Syk activates Plcg1/Plcg2, Pik3cd group, Lcp2, Vav2/Vav1/109676146 [VAV] and Lat by phosphorylation.
* Syk activates Gab2.
* Syk binds Fcer1g.
* Lcp2 activates Plcg1/Plcg2 and Vav2/Vav1/109676146 [VAV].
* Vav2/Vav1/109676146 [VAV] activates Rac1/Rac2/Rac3.
* Lat activates Grb2.
* Grb2 activates Sos1/Sos2.
* Sos1/Sos2 activates Hras/Kras/Nras.
* Hras/Kras/Nras activates Raf1.
* Raf1 activates Map2k1/Map2k2.
* Map2k1/Map2k2 activates Mapk3/Mapk1 by phosphorylation.
* Mapk3/Mapk1 activates Pla2g4d group (Pla2g4d, Pla2g4f, Pla2g4a, Pla2g4e, 109697572 [PLA2G4], 109697577 [PLA2G4], 109697580 [PLA2G4], 109697581 [PLA2G4]).
* Pla2g4d group activates Arachidonate.
* 109677916 [IGH] activates the complex of Fcer1g + Ms4a2 + Fcer1a.

[Genes]
* Alox5 (109700324): arachidonate 5-lipoxygenase isoform X1 [K00461; EC 1.13.11.34]
* Pik3cd (109681900): phosphatidylinositol 4,5-bisphosphate 3-kinase catalytic subunit delta isoform isoform X1 [K00922; EC 2.7.1.153]
* Pik3ca (109689664): phosphatidylinositol 4,5-bisphosphate 3-kinase catalytic subunit alpha isoform isoform X1 [K00922; EC 2.7.1.153]
* Plcg1 (109683399): 1-phosphatidylinositol 4,5-bisphosphate phosphodiesterase gamma-1 [K01116; EC 3.1.4.11]
* Pik3r3 (109682432): phosphatidylinositol 3-kinase regulatory subunit gamma [K02649]
* 109682554: phosphatidylinositol 3-kinase regulatory subunit beta [K02649]
* Pik3r1 (109694666): phosphatidylinositol 3-kinase regulatory subunit alpha isoform X1 [K02649]
* Prkca (109687351): protein kinase C alpha type isoform X1 [K02677; EC 2.7.11.13]
* Hras (109698042): GTPase HRas isoform X1 [K02833]
* Inpp5d (109695964): LOW QUALITY PROTEIN: phosphatidylinositol 3,4,5-trisphosphate 5-phosphatase 1 [K03084; EC 3.1.3.86]
* Sos1 (109685242): son of sevenless homolog 1 [K03099]
* Sos2 (109686538): son of sevenless [K03099]
* Tnf (109690391): tumor necrosis factor isoform X1 [K03156]
* Grb2 (109681589): growth factor receptor-bound protein 2 isoform X1 [K04364]
* Raf1 (109694940): RAF proto-oncogene serine/threonine-protein kinase isoform X1 [K04366; EC 2.7.11.1]
* Map2k1 (109687824): dual specificity mitogen-activated protein kinase kinase 1 isoform X1 [K04368; EC 2.7.12.2]
* Map2k2 (109687808): dual specificity mitogen-activated protein kinase kinase 2 isoform X1 [K04369; EC 2.7.12.2]
* Mapk3 (109683259): mitogen-activated protein kinase 3 [K04371; EC 2.7.11.24]
* Mapk1 (109684381): mitogen-activated protein kinase 1 isoform X1 [K04371; EC 2.7.11.24]
* Rac1 (109692922): ras-related C3 botulinum toxin substrate 1 [K04392]
* Map2k4 (109693003): dual specificity mitogen-activated protein kinase kinase 4 isoform X1 [K04430; EC 2.7.12.2]
* Map2k7 (109698434): dual specificity mitogen-activated protein kinase kinase 7 isoform X1 [K04431; EC 2.7.12.2]
* Map2k3 (109692052): dual specificity mitogen-activated protein kinase kinase 3 [K04432; EC 2.7.12.2]
* Map2k6 (109698990): dual specificity mitogen-activated protein kinase kinase 6 isoform X1 [K04433; EC 2.7.12.2]
* Mapk9 (109686728): mitogen-activated protein kinase 9 isoform X1 [K04440; EC 2.7.11.24]
* Mapk8 (109686738): mitogen-activated protein kinase 8 isoform X1 [K04440; EC 2.7.11.24]
* Mapk10 (109703004): mitogen-activated protein kinase 10-like [K04440; EC 2.7.11.24]
* Mapk14 (109689849): mitogen-activated protein kinase 14 isoform X1 [K04441; EC 2.7.11.24]
* Mapk13 (109689865): mitogen-activated protein kinase 13 [K04441; EC 2.7.11.24]
* Mapk11 (109697389): mitogen-activated protein kinase 11 isoform X1 [K04441; EC 2.7.11.24]
* Mapk12 (109697648): mitogen-activated protein kinase 12 [K04441; EC 2.7.11.24]
* Akt3 (109686235): RAC-gamma serine/threonine-protein kinase [K04456; EC 2.7.11.1]
* Akt2 (109688536): RAC-beta serine/threonine-protein kinase isoform X1 [K04456; EC 2.7.11.1]
* Akt1 (109691810): RAC-alpha serine/threonine-protein kinase isoform X1 [K04456; EC 2.7.11.1]
* Csf2 (109678566): granulocyte-macrophage colony-stimulating factor [K05427]
* Il5 (109694178): interleukin-5 [K05428]
* Il4 (109694185): interleukin-4 [K05430]
* Il13 (109694188): interleukin-13 [K05435]
* Fyn (109695356): tyrosine-protein kinase Fyn isoform X1 [K05703; EC 2.7.10.2]
* 109676146: guanine nucleotide exchange factor VAV [K05730]
* Vav2 (109695050): guanine nucleotide exchange factor VAV [K05730]
* Vav1 (109698717): guanine nucleotide exchange factor VAV [K05730]
* Lyn (109696666): tyrosine-protein kinase Lyn isoform X1 [K05854; EC 2.7.10.2]
* Syk (109688078): tyrosine-protein kinase SYK [K05855; EC 2.7.10.2]
* Plcg2 (109696649): 1-phosphatidylinositol 4,5-bisphosphate phosphodiesterase gamma-2 [K05859; EC 3.1.4.11]
* Pdpk1 (109689940): 3-phosphoinositide-dependent protein kinase 1 isoform X1 [K06276; EC 2.7.11.1]
* 109677916: uncharacterized protein LOC109677916 [K06856]
* Lcp2 (109686850): lymphocyte cytosolic protein 2 [K07361]
* Lat (109682685): linker for activation of T cells family member 1 [K07362]
* Btk (109692203): tyrosine-protein kinase BTK [K07370; EC 2.7.10.2]
* Kras (109687060): GTPase KRas [K07827]
* Nras (109696062): GTPase NRas [K07828]
* Rac2 (109698248): ras-related C3 botulinum toxin substrate 2 isoform X1 [K07860]
* Rac3 (109702872): ras-related C3 botulinum toxin substrate 3 isoform X1 [K07861]
* Fcer1g (109693208): high affinity immunoglobulin epsilon receptor subunit gamma [K07983]
* Fcer1a (109699316): high affinity immunoglobulin epsilon receptor subunit alpha [K08089]
* Ms4a2 (109699166): high affinity immunoglobulin epsilon receptor subunit beta isoform X1 [K08090]
* Gab2 (109683789): GRB2-associated-binding protein 2 [K08091]
* Pla2g4d (109678488): LOW QUALITY PROTEIN: cytosolic phospholipase A2 delta [K16342; EC 3.1.1.4]
* Pla2g4f (109682660): LOW QUALITY PROTEIN: cytosolic phospholipase A2 zeta [K16342; EC 3.1.1.4]
* Pla2g4a (109685136): cytosolic phospholipase A2 [K16342; EC 3.1.1.4]
* Pla2g4e (109693126): cytosolic phospholipase A2 epsilon [K16342; EC 3.1.1.4]
* 109697572: cytosolic phospholipase A2 gamma-like isoform X1 [K16342; EC 3.1.1.4]
* 109697577: cytosolic phospholipase A2 gamma-like [K16342; EC 3.1.1.4]
* 109697580: cytosolic phospholipase A2 gamma-like [K16342; EC 3.1.1.4]
* 109697581: cytosolic phospholipase A2 gamma-like [K16342; EC 3.1.1.4]
* Alox5ap (109693707): arachidonate 5-lipoxygenase-activating protein [K20735]
